Organism: Aquilegia oxysepala
Source: MapMan bin assignment (PLAZA 5.0)

Genes assigned to this bin (8):
Aqoxy2G01270 Aqoxy2G01279 Aqoxy2G01266 Aqoxy2G01269 Aqoxy177s002 Aqoxy2G01265 Aqoxy2G01268 Aqoxy2G01295

MapMan bin: Cell wall organisation > cutin and suberin > cuticular lipid formation > acyl-reduction pathway > fatty acyl CoA reductase
Identifier: 21.9.1.6.1
Parent bin: Cell wall organisation > cutin and suberin > cuticular lipid formation > acyl-reduction pathway
